# Virion - Lassa virus and SFTS virus - Onychostoma macrolepis
KEGG pathway omc03273
Organism: Onychostoma macrolepis (Eukaryotes > Animals > Fishes > Cypriniformes)
Genes are placed on KEGG's reference pathway by orthology. The organism may not use every step.
Class: Genetic Information Processing > Information processing in viruses

Genes:
dag1 (131530066): dystroglycan [K06265]
tfr1a (131531211): transferrin receptor 1a [K06503]
tfr1b (131533384): transferrin receptor 1b [K06503]
lamp1a (131539892): lysosome-associated membrane glycoprotein 1a isoform X1 [K06528]
lamp1b (131546746): lysosome-associated membrane glycoprotein 1b [K06528]
nrp2a (131540337): neuropilin-2a isoform X1 [K06819]
nrp2b (131546593): neuropilin-2b isoform X1 [K06819]
myh9b (131537797): myosin-9 isoform X1 [K10352]
myh9a (131541901): myosin-9a isoform X1 [K10352]
myh10 (131541905): myosin-10 isoform X1 [K10352]
myh11a (131543018): myosin-11a isoform X1 [K10352]
131542233: protocadherin delta 1 [K16498]
pcdh7a (131544260): protocadherin delta 1 [K16498]
pcdh7b (131544552): protocadherin delta 1 [K16498]
pcdh1a (131548560): protocadherin delta 1 [K16498]
pcdh20 (131549793): protocadherin delta 1 [K16498]
pcdh1b (131552984): protocadherin delta 1 [K16498]
pcdh11 (131553456): protocadherin delta 1 [K16498]
pcdh20l (131553955): protocadherin delta 1 [K16498]
